L-methionine biosynthesis via de novo pathway in Caloranaerobacter azorensis DSM 13643

Class: Amino-acid biosynthesis. Proteins placed by automatic annotation (unreviewed entries).

Sub-pathway: L-homoserine from L-aspartate
Step 1 of 3: aspartate kinase (EC 2.7.2.4). Genes: SAMN02745135_01612 (A0A1M5UW72)
  L-aspartate + ATP = 4-phospho-L-aspartate + ADP [RHEA:23776]
Step 2 of 3: aspartate-semialdehyde dehydrogenase (EC 1.2.1.11). Genes: asd (SAMN02745135_00153, A0A1M5RAS6)
  L-aspartate 4-semialdehyde + phosphate + NADP(+) = 4-phospho-L-aspartate + NADPH + H(+) [RHEA:24284]
